Clusters of the STRING functional association network
Organism: Hyaloperonospora arabidopsidis Emoy2

Microtubule plus-end binding, and CAP Gly-rich domain: M4B4Z6_HYAAE, M4B8M7_HYAAE, M4BWR5_HYAAE, M4BXP8_HYAAE, M4BXP9_HYAAE, M4C695_HYAAE
Mixed, incl. RNA-DNA hybrid ribonuclease activity, and Copine, C-terminal: M4B1K4_HYAAE, M4B2U8_HYAAE, M4B758_HYAAE, M4BAN1_HYAAE, M4BAV8_HYAAE, M4BAV9_HYAAE, M4BB42_HYAAE, M4BCQ9_HYAAE, M4BEZ1_HYAAE, M4BHJ2_HYAAE, M4BHL7_HYAAE, M4BIG5_HYAAE, M4BJD5_HYAAE, M4BKX4_HYAAE, M4BMW9_HYAAE, M4BMX8_HYAAE, M4BPH5_HYAAE, M4BQJ5_HYAAE, M4BYE6_HYAAE, M4BYG5_HYAAE, M4C1U7_HYAAE, M4C1U8_HYAAE, M4C3J8_HYAAE, M4C519_HYAAE
RNA-DNA hybrid ribonuclease activity, and Copine, C-terminal: M4B1K4_HYAAE, M4B2U8_HYAAE, M4B758_HYAAE, M4BAN1_HYAAE, M4BAV8_HYAAE, M4BAV9_HYAAE, M4BB42_HYAAE, M4BCQ9_HYAAE, M4BHJ2_HYAAE, M4BHL7_HYAAE, M4BIG5_HYAAE, M4BKX4_HYAAE, M4BMW9_HYAAE, M4BMX8_HYAAE, M4BPH5_HYAAE, M4BQJ5_HYAAE, M4BYG5_HYAAE, M4C3J8_HYAAE, M4C519_HYAAE
Copine, C-terminal, and Ribonuclease H2 complex: M4B2U8_HYAAE, M4BAN1_HYAAE, M4BAV9_HYAAE, M4BB42_HYAAE, M4BHL7_HYAAE, M4BIG5_HYAAE, M4BKX4_HYAAE, M4BMW9_HYAAE, M4BQJ5_HYAAE, M4C519_HYAAE
Ribonuclease H2 complex, and Ribosomal protein L9/RNase H1, N-terminal: M4BAN1_HYAAE, M4BHL7_HYAAE, M4BKX4_HYAAE, M4BMW9_HYAAE, M4C519_HYAAE
Nucleoid, and RNA-DNA hybrid ribonuclease activity: M4B1K4_HYAAE, M4B758_HYAAE, M4BCQ9_HYAAE, M4BHJ2_HYAAE, M4BMX8_HYAAE
Cytosolic large ribosomal subunit, and Zinc-binding ribosomal protein: M4B171_HYAAE, M4B173_HYAAE, M4B199_HYAAE, M4B1W4_HYAAE, M4B2B5_HYAAE, M4B448_HYAAE, M4B5S1_HYAAE, M4B6Z0_HYAAE, M4B7W1_HYAAE, M4B8B5_HYAAE, M4BE75_HYAAE, M4BEU3_HYAAE, M4BGZ4_HYAAE, M4BH84_HYAAE, M4BIF3_HYAAE, M4BIK4_HYAAE, M4BJI7_HYAAE, M4BJP5_HYAAE, M4BK82_HYAAE, M4BL92_HYAAE, M4BNJ6_HYAAE, M4BNS9_HYAAE, M4BPQ8_HYAAE, M4BUV9_HYAAE, M4BV57_HYAAE, M4BV67_HYAAE, M4BV68_HYAAE, M4BWB1_HYAAE, M4BWD5_HYAAE, M4BZN7_HYAAE, M4C135_HYAAE, M4C2H2_HYAAE, M4C2P1_HYAAE
Cytosolic large ribosomal subunit, and Zinc-binding ribosomal protein: M4B171_HYAAE, M4B199_HYAAE, M4B1W4_HYAAE, M4B2B5_HYAAE, M4B448_HYAAE, M4B5S1_HYAAE, M4B6Z0_HYAAE, M4B7W1_HYAAE, M4B8B5_HYAAE, M4BE75_HYAAE, M4BGZ4_HYAAE, M4BH84_HYAAE, M4BIF3_HYAAE, M4BIK4_HYAAE, M4BJI7_HYAAE, M4BJP5_HYAAE, M4BK82_HYAAE, M4BL92_HYAAE, M4BNJ6_HYAAE, M4BNS9_HYAAE, M4BUV9_HYAAE, M4BV57_HYAAE, M4BV67_HYAAE, M4BV68_HYAAE, M4BWB1_HYAAE, M4BZN7_HYAAE, M4C135_HYAAE, M4C2P1_HYAAE
Cytosolic large ribosomal subunit, and Ribosomal protein L22/L17: M4B171_HYAAE, M4B199_HYAAE, M4B1W4_HYAAE, M4B2B5_HYAAE, M4B448_HYAAE, M4B6Z0_HYAAE, M4B7W1_HYAAE, M4B8B5_HYAAE, M4BE75_HYAAE, M4BIF3_HYAAE, M4BIK4_HYAAE, M4BJI7_HYAAE, M4BJP5_HYAAE, M4BK82_HYAAE, M4BNJ6_HYAAE, M4BNS9_HYAAE, M4BUV9_HYAAE, M4BV57_HYAAE, M4BV67_HYAAE, M4BV68_HYAAE, M4BWB1_HYAAE, M4C135_HYAAE, M4C2P1_HYAAE
Cytosolic large ribosomal subunit, and Ribosomal protein L22/L17: M4B171_HYAAE, M4B199_HYAAE, M4B2B5_HYAAE, M4B6Z0_HYAAE, M4B8B5_HYAAE, M4BJI7_HYAAE, M4BJP5_HYAAE, M4BNJ6_HYAAE, M4BUV9_HYAAE, M4BV67_HYAAE, M4BV68_HYAAE, M4BWB1_HYAAE, M4C135_HYAAE
Mixed, incl. Ribosomal protein L22/L17, and Ribosomal protein L24e-related: M4B171_HYAAE, M4B199_HYAAE, M4B2B5_HYAAE, M4BJP5_HYAAE, M4BV68_HYAAE, M4BWB1_HYAAE, M4C135_HYAAE
Mixed, incl. Ribosomal protein L3, and Ribosomal protein L4/L1e: M4B1W4_HYAAE, M4BE75_HYAAE, M4BIF3_HYAAE, M4BIK4_HYAAE, M4BK82_HYAAE, M4BV57_HYAAE
Small ribosomal subunit, and Ribosomal protein S15: M4B486_HYAAE, M4B627_HYAAE, M4B7W6_HYAAE, M4BA04_HYAAE, M4BD93_HYAAE, M4BE44_HYAAE, M4BFI5_HYAAE, M4BJQ2_HYAAE, M4BKL8_HYAAE, M4BKT9_HYAAE, M4BKX9_HYAAE, M4BLS4_HYAAE, M4BN54_HYAAE, M4BPE8_HYAAE, M4BS57_HYAAE, M4BSB7_HYAAE, M4BUR8_HYAAE, M4BVM2_HYAAE, M4BW24_HYAAE, M4BWR6_HYAAE, M4BX32_HYAAE, M4C0Z3_HYAAE, M4C106_HYAAE, M4C216_HYAAE, M4C5J3_HYAAE
Formation of the ternary complex, and subsequently, the 43S complex: M4B486_HYAAE, M4B627_HYAAE, M4B7W6_HYAAE, M4BE44_HYAAE, M4BKL8_HYAAE, M4BKT9_HYAAE, M4BLS4_HYAAE, M4BN54_HYAAE, M4BPE8_HYAAE, M4BS57_HYAAE, M4BSB7_HYAAE, M4BUR8_HYAAE, M4BVM2_HYAAE, M4BW24_HYAAE, M4BWR6_HYAAE, M4BX32_HYAAE, M4C0Z3_HYAAE, M4C106_HYAAE, M4C216_HYAAE, M4C5J3_HYAAE
Mixed, incl. Myosin filament, and Endosulphine: M4BDW9_HYAAE, M4BHN3_HYAAE, M4BJF4_HYAAE, M4BK83_HYAAE, M4BPS5_HYAAE, M4C4K6_HYAAE
Mixed, incl. Ribosomal protein L2, and Ribosomal protein L13e: M4B4L4_HYAAE, M4BJW7_HYAAE, M4BNW9_HYAAE, M4BW09_HYAAE, M4C2H1_HYAAE
Mixed, incl. Ribosomal_L31e, and Ribosomal protein L38e: M4B174_HYAAE, M4B5T8_HYAAE, M4BEU4_HYAAE, M4BFU6_HYAAE, M4BPQ7_HYAAE
Mixed, incl. Ribosomal protein S14, and Ribosomal protein S13: M4BA03_HYAAE, M4BFI4_HYAAE, M4BHJ4_HYAAE, M4BJQ3_HYAAE, M4C144_HYAAE
Elongation Factor 3, chromodomain-like insertion superfamily, and Ribosomal protein S15: M4B8H6_HYAAE, M4B8Y2_HYAAE, M4BXI1_HYAAE, M4BXN7_HYAAE, M4C5T5_HYAAE
Mature ribosome assembly, and Ribosomal protein L34e: M4B4C3_HYAAE, M4B9F0_HYAAE, M4BBJ8_HYAAE, EIF6, M4BR55_HYAAE
Formation of cytoplasmic translation initiation complex, and Eukaryotic translation initiation factor 2 complex: M4B4V4_HYAAE, M4B7P1_HYAAE, M4B8A0_HYAAE, M4B8Q4_HYAAE, M4B9A1_HYAAE, M4BBE0_HYAAE, M4BC51_HYAAE, M4BCB5_HYAAE, M4BCB6_HYAAE, M4BDP6_HYAAE, M4BHP4_HYAAE, M4BKF1_HYAAE, M4BMF9_HYAAE, M4BP80_HYAAE, M4BRR0_HYAAE, M4BUM2_HYAAE, M4C0F9_HYAAE, M4C149_HYAAE, M4C3G7_HYAAE, M4C3N9_HYAAE, M4C424_HYAAE, M4C5W7_HYAAE
Formation of cytoplasmic translation initiation complex, and Eukaryotic translation initiation factor 2 complex: M4B4V4_HYAAE, M4B7P1_HYAAE, M4B8A0_HYAAE, M4B8Q4_HYAAE, M4BBE0_HYAAE, M4BDP6_HYAAE, M4BHP4_HYAAE, M4BKF1_HYAAE, M4BMF9_HYAAE, M4BP80_HYAAE, M4BRR0_HYAAE, M4BUM2_HYAAE, M4C0F9_HYAAE, M4C149_HYAAE, M4C3N9_HYAAE, M4C424_HYAAE, M4C5W7_HYAAE
Eukaryotic 43S preinitiation complex: M4B8A0_HYAAE, M4BHP4_HYAAE, M4BKF1_HYAAE, M4BMF9_HYAAE, M4BP80_HYAAE, M4BUM2_HYAAE, M4C0F9_HYAAE, M4C149_HYAAE, M4C3N9_HYAAE, M4C424_HYAAE, M4C5W7_HYAAE
Eukaryotic 43S preinitiation complex: M4BP80_HYAAE, M4C149_HYAAE, M4C3N9_HYAAE, M4C424_HYAAE, M4C5W7_HYAAE
Eukaryotic translation initiation factor 2 complex, and Eukaryotic 43S preinitiation complex: M4B7P1_HYAAE, M4B8Q4_HYAAE, M4BBE0_HYAAE, M4BDP6_HYAAE, M4BRR0_HYAAE
Organellar ribosome, and Structural constituent of ribosome: M4B1W2_HYAAE, M4B411_HYAAE, M4B4M4_HYAAE, M4B4S8_HYAAE, M4B5N1_HYAAE, M4B745_HYAAE, M4B8F4_HYAAE, M4B8Q3_HYAAE, M4BBM4_HYAAE, M4BBQ9_HYAAE, M4BCI6_HYAAE, M4BCM6_HYAAE, M4BD94_HYAAE, M4BEP1_HYAAE, M4BFU0_HYAAE, M4BGI0_HYAAE, M4BHC3_HYAAE, M4BHZ2_HYAAE, M4BIQ1_HYAAE, M4BJ34_HYAAE, M4BMG1_HYAAE, M4BNY4_HYAAE, M4BQ16_HYAAE, M4BQE9_HYAAE, M4BRV5_HYAAE, M4BS11_HYAAE, M4BS40_HYAAE, M4BSA3_HYAAE, M4BSS4_HYAAE, M4BSU4_HYAAE, M4BSZ9_HYAAE, M4BTT2_HYAAE, M4BTW0_HYAAE, M4BVL3_HYAAE, M4BWD4_HYAAE, M4BWT1_HYAAE, M4BXF9_HYAAE, M4BXH3_HYAAE, M4BY97_HYAAE, M4BYA2_HYAAE, M4BYP2_HYAAE, M4C002_HYAAE, M4C070_HYAAE, M4C172_HYAAE, M4C193_HYAAE, M4C3B2_HYAAE, M4C3P2_HYAAE, M4C5S3_HYAAE, M4C6Z2_HYAAE
Organellar ribosome, and Structural constituent of ribosome: M4B1W2_HYAAE, M4B411_HYAAE, M4B4M4_HYAAE, M4B4S8_HYAAE, M4B5N1_HYAAE, M4B745_HYAAE, M4B8F4_HYAAE, M4B8Q3_HYAAE, M4BBM4_HYAAE, M4BBQ9_HYAAE, M4BCI6_HYAAE, M4BCM6_HYAAE, M4BD94_HYAAE, M4BFU0_HYAAE, M4BGI0_HYAAE, M4BHC3_HYAAE, M4BHZ2_HYAAE, M4BIQ1_HYAAE, M4BMG1_HYAAE, M4BNY4_HYAAE, M4BQE9_HYAAE, M4BRV5_HYAAE, M4BS11_HYAAE, M4BS40_HYAAE, M4BSA3_HYAAE, M4BSU4_HYAAE, M4BSZ9_HYAAE, M4BTT2_HYAAE, M4BTW0_HYAAE, M4BVL3_HYAAE, M4BWD4_HYAAE, M4BWT1_HYAAE, M4BXH3_HYAAE, M4BY97_HYAAE, M4BYA2_HYAAE, M4BYP2_HYAAE, M4C002_HYAAE, M4C070_HYAAE, M4C193_HYAAE, M4C3B2_HYAAE, M4C3P2_HYAAE, M4C5S3_HYAAE, M4C6Z2_HYAAE
Structural constituent of ribosome: M4B1W2_HYAAE, M4B411_HYAAE, M4B4M4_HYAAE, M4B4S8_HYAAE, M4B5N1_HYAAE, M4B745_HYAAE, M4B8F4_HYAAE, M4BBQ9_HYAAE, M4BCI6_HYAAE, M4BCM6_HYAAE, M4BD94_HYAAE, M4BFU0_HYAAE, M4BHC3_HYAAE, M4BHZ2_HYAAE, M4BIQ1_HYAAE, M4BNY4_HYAAE, M4BQE9_HYAAE, M4BRV5_HYAAE, M4BS40_HYAAE, M4BSU4_HYAAE, M4BTT2_HYAAE, M4BTW0_HYAAE, M4BWD4_HYAAE, M4BWT1_HYAAE, M4BXH3_HYAAE, M4BYP2_HYAAE, M4C002_HYAAE, M4C193_HYAAE, M4C3B2_HYAAE, M4C5S3_HYAAE, M4C6Z2_HYAAE
Organellar ribosome, and Structural constituent of ribosome: M4B1W2_HYAAE, M4B411_HYAAE, M4B4M4_HYAAE, M4B4S8_HYAAE, M4B745_HYAAE, M4B8F4_HYAAE, M4BBQ9_HYAAE, M4BCI6_HYAAE, M4BCM6_HYAAE, M4BD94_HYAAE, M4BFU0_HYAAE, M4BHC3_HYAAE, M4BHZ2_HYAAE, M4BIQ1_HYAAE, M4BNY4_HYAAE, M4BRV5_HYAAE, M4BS40_HYAAE, M4BSU4_HYAAE, M4BTT2_HYAAE, M4BWD4_HYAAE, M4BWT1_HYAAE, M4BXH3_HYAAE, M4BYP2_HYAAE, M4C193_HYAAE, M4C3B2_HYAAE
Mixed, incl. Organellar large ribosomal subunit, and Ribosomal protein L3: M4B1W2_HYAAE, M4B411_HYAAE, M4B4M4_HYAAE, M4B4S8_HYAAE, M4B745_HYAAE, M4BBQ9_HYAAE, M4BCI6_HYAAE, M4BCM6_HYAAE, M4BHZ2_HYAAE, M4BIQ1_HYAAE, M4BRV5_HYAAE, M4BTT2_HYAAE, M4BWT1_HYAAE, M4C3B2_HYAAE
Mixed, incl. Organellar large ribosomal subunit, and Ribosomal protein L9/RNase H1, N-terminal: M4B1W2_HYAAE, M4B4M4_HYAAE, M4B4S8_HYAAE, M4BBQ9_HYAAE, M4BCI6_HYAAE, M4BCM6_HYAAE, M4BHZ2_HYAAE, M4BIQ1_HYAAE, M4BRV5_HYAAE
Mixed, incl. Ribosomal protein L3, and Ribosomal protein L13: M4B411_HYAAE, M4B745_HYAAE, M4BTT2_HYAAE, M4BWT1_HYAAE, M4C3B2_HYAAE
Organellar small ribosomal subunit, and Ribosomal protein S5/S7: M4B8F4_HYAAE, M4BD94_HYAAE, M4BFU0_HYAAE, M4BS40_HYAAE, M4BSU4_HYAAE, M4BXH3_HYAAE
Organellar large ribosomal subunit: M4BBM4_HYAAE, M4BMG1_HYAAE, M4BS11_HYAAE, M4BVL3_HYAAE, M4BY97_HYAAE, M4BYA2_HYAAE
7S RNA binding, and Signal recognition particle receptor complex: M4B3E5_HYAAE, M4B4N8_HYAAE, M4B6M2_HYAAE, M4BRV4_HYAAE, M4BVL8_HYAAE, M4BW27_HYAAE
Mixed, incl. GTP binding protein, second domain, and RWD domain: M4BR37_HYAAE, M4BSK7_HYAAE, M4BV83_HYAAE, M4BXT5_HYAAE, M4C5V8_HYAAE, M4C6W1_HYAAE
Ribosomal large subunit biogenesis, and ATP-dependent RNA helicase DEAD-box, conserved site: M4B154_HYAAE, M4B266_HYAAE, M4B4R2_HYAAE, M4B710_HYAAE, M4B711_HYAAE, M4B9Z8_HYAAE, M4B9Z9_HYAAE, M4BCG2_HYAAE, M4BCI3_HYAAE, M4BCM3_HYAAE, M4BEJ4_HYAAE, M4BEV4_HYAAE, M4BF97_HYAAE, M4BGB5_HYAAE, M4BGX0_HYAAE, M4BHJ1_HYAAE, M4BIJ1_HYAAE, M4BIU1_HYAAE, M4BIZ8_HYAAE, M4BIZ9_HYAAE, M4BK59_HYAAE, M4BKL5_HYAAE, M4BKL6_HYAAE, M4BKX7_HYAAE, M4BN64_HYAAE, M4BNE3_HYAAE, M4BP53_HYAAE, M4BP54_HYAAE, M4BPA2_HYAAE, M4BPA3_HYAAE, M4BR71_HYAAE, M4BS26_HYAAE, M4BS27_HYAAE, M4BSB5_HYAAE, M4BV89_HYAAE, M4BVE7_HYAAE, M4BVG2_HYAAE, M4BVG3_HYAAE, M4BXX7_HYAAE, M4BY68_HYAAE, M4C0I0_HYAAE, M4C0I4_HYAAE, M4C2C6_HYAAE, M4C3A2_HYAAE, M4C3G8_HYAAE, M4C3G9_HYAAE, M4C3P0_HYAAE, M4C4L8_HYAAE, M4C4T4_HYAAE, M4C5T2_HYAAE, M4C649_HYAAE, M4C717_HYAAE
SAC3/GANP family, and Post-transcriptional tethering of RNA polymerase II gene DNA at nuclear periphery: M4B7U2_HYAAE, M4BCZ0_HYAAE, M4BXN2_HYAAE, M4C0K8_HYAAE, M4C2C5_HYAAE, M4C2H3_HYAAE
Ribosomal large subunit biogenesis, and Circularly permuted (CP)-type guanine nucleotide-binding (G) domain: M4B4R2_HYAAE, M4B710_HYAAE, M4B711_HYAAE, M4B9Z8_HYAAE, M4B9Z9_HYAAE, M4BCG2_HYAAE, M4BCI3_HYAAE, M4BCM3_HYAAE, M4BEJ4_HYAAE, M4BEV4_HYAAE, M4BF97_HYAAE, M4BGB5_HYAAE, M4BHJ1_HYAAE, M4BIJ1_HYAAE, M4BIU1_HYAAE, M4BIZ8_HYAAE, M4BIZ9_HYAAE, M4BK59_HYAAE, M4BKL5_HYAAE, M4BKL6_HYAAE, M4BKX7_HYAAE, M4BN64_HYAAE, M4BNE3_HYAAE, M4BP53_HYAAE, M4BP54_HYAAE, M4BPA2_HYAAE, M4BPA3_HYAAE, M4BR71_HYAAE, M4BS26_HYAAE, M4BS27_HYAAE, M4BSB5_HYAAE, M4BV89_HYAAE, M4BVE7_HYAAE, M4BVG2_HYAAE, M4BVG3_HYAAE, M4BXX7_HYAAE, M4BY68_HYAAE, M4C0I0_HYAAE, M4C2C6_HYAAE, M4C3G8_HYAAE, M4C3G9_HYAAE, M4C3P0_HYAAE, M4C4L8_HYAAE, M4C4T4_HYAAE, M4C5T2_HYAAE, M4C649_HYAAE, M4C717_HYAAE
Ribosomal large subunit biogenesis, and Circularly permuted (CP)-type guanine nucleotide-binding (G) domain: M4B4R2_HYAAE, M4B710_HYAAE, M4B711_HYAAE, M4B9Z8_HYAAE, M4B9Z9_HYAAE, M4BCG2_HYAAE, M4BCI3_HYAAE, M4BCM3_HYAAE, M4BEV4_HYAAE, M4BF97_HYAAE, M4BGB5_HYAAE, M4BIU1_HYAAE, M4BIZ8_HYAAE, M4BIZ9_HYAAE, M4BKL5_HYAAE, M4BKL6_HYAAE, M4BN64_HYAAE, M4BNE3_HYAAE, M4BP53_HYAAE, M4BP54_HYAAE, M4BPA2_HYAAE, M4BPA3_HYAAE, M4BR71_HYAAE, M4BS26_HYAAE, M4BS27_HYAAE, M4BSB5_HYAAE, M4BV89_HYAAE, M4BVE7_HYAAE, M4BVG2_HYAAE, M4BVG3_HYAAE, M4BY68_HYAAE, M4C2C6_HYAAE, M4C3G8_HYAAE, M4C3G9_HYAAE, M4C3P0_HYAAE, M4C4L8_HYAAE, M4C4T4_HYAAE, M4C5T2_HYAAE, M4C649_HYAAE, M4C717_HYAAE
